MapMan bin: Multi-process regulation > phosphatidylinositol and inositol phosphate system > degradation > SAC phosphoinositide phosphatase activities > SAC-group-I phosphoinositide 3,5-phosphatase
Species: Oryza brachyantha
Database: MapMan bin assignment (PLAZA 5.0)
Identifier: 27.5.2.7.1
Parent bin: Multi-process regulation > phosphatidylinositol and inositol phosphate system > degradation > SAC phosphoinositide phosphatase activities

Genes assigned to this bin (4):
LOC102706203, LOC102711235, LOC102711822, LOC102713329
